Type III secretion system in Gemmobacter aquarius HYN0069

Genome GCF_003060865.1 (Alphaproteobacteria); 4 of 37 orthologous groups present.

- MltE, Lytic murein transglycosylase or regulatory protein (may contain LysM/invasin domain), includes type III secretion system proteins IagB/IpgF/YsaH (COG0741): HYN69_RS01615 (WP_108434205.1, 647 aa), HYN69_RS08870 (WP_108435425.1, 149 aa), HYN69_RS19525 (WP_159082588.1, 370 aa), HYN69_RS19845 (WP_102906886.1, 295 aa), HYN69_RS21605 (WP_226341211.1, 207 aa)
- SctL, Flagellar biosynthesis/Type III secretion system stator protein FliH/YscL/OrgB/HrpE, SctL family (COG1317): HYN69_RS15265 (WP_159082497.1, 230 aa), HYN69_RS17735 (WP_108436914.1, 197 aa)
- SctN, Flagellar biosynthesis/Type III secretion system ATPase FliI/YscN/InvC/EscN, SctN family (COG1157): HYN69_RS17840 (WP_108436933.1, 435 aa)
- SctQ, Flagellar biosynthesis/Type III secretion system protein FliN/YscQ/SpaO/HrcQ, SctQ family (COG1886): HYN69_RS15235 (WP_108436491.1, 93 aa), HYN69_RS17730 (WP_108436913.1, 87 aa)
Not found in this genome: FlgN (COG3418), LcrH (COG6021), LcrQ (COG6030), SctA (COG6009), SctB (COG6010), SctD (COG6011), SctE (COG5613), SctF (COG6012), SctG (COG3126), SctI (COG6013), SctJ (COG4669), SctK (COG6014), SctO (COG6015), SctP (COG6016), SctR (COG4790), SctS (COG4794), SctT (COG4791), SctU (COG4792), SctV (COG4789), SctW (COG6017), SycN (COG6023), TyeA (COG6024), YlqH (COG2257), YopE (COG6025), YopH (COG5599), YopM (COG4886), YopP (COG6026), YopR (COG6028), YopT (COG6029), YscB (COG6020), YscE (COG6019), YscG (COG6018), YscX (COG6022)
